AGORA2 Eubacterium eligens ATCC 27750: Cholesterol metabolism
Organism: Eubacterium eligens ATCC 27750
4 reactions and 3 genes.

reaction | equation | compartment | EC | gene rule | PMID
DMATT: Dimethylallyltranstransferase | Dimethylallyl diphosphate + Isopentenyl diphosphate => Geranyl diphosphate + Diphosphate | cytosol | 2.5.1.1 | unknown gene and g.1895.peg.276 and unknown genes | -
GRTT: Geranyltranstransferase | Geranyl diphosphate + Isopentenyl diphosphate => Farnesyl diphosphate + Diphosphate | cytosol | 2.5.1.10 | unknown genes and g.1895.peg.276 and unknown gene) or g.1895.peg.276 | -
FRTT: Farnesyltranstransferase | Farnesyl diphosphate + Isopentenyl diphosphate => 2-trans,6-trans,10-trans-geranylgeranyl diphosphate(3-) + Diphosphate | cytosol | 2.5.1.29 | g.1895.peg.1820 | -
FT: Farnesyltranstransferase (Trans, Trans, Cis-Geranylgeranyl Diphosphate-Generating) | Farnesyl diphosphate + Isopentenyl diphosphate => Diphosphate + trans,trans,cis-Geranylgeranyl diphosphate | cytosol | 2.5.1.- | g.1895.peg.2087 | -